Organism: Nodularia spumigena UHCC 0039, genome GCF_003054475.1 (Cyanobacteriota); 24 of 26 orthologous groups of one pathway present.

- PsbA, Photosystem II reaction center D1, PsbA (COG5716): BMF81_RS01430 (WP_006196269.1, 360 aa), BMF81_RS05595 (WP_006198347.1, 352 aa)
- PsbB, Photosystem II reaction center chlorophyll a-binding protein CP47, PsbB (COG5717): BMF81_RS00715 (WP_006194296.1, 510 aa)
- PsbC, Photosystem II reaction center chlorophyll a-binding protein CP43, PsbC (COG5718): BMF81_RS16680 (WP_006198346.1, 462 aa)
- PsbE, Photosystem II cytochrome b559 alpha subunit, PsbE (COG5720): BMF81_RS09000 (WP_006197411.1, 82 aa)
- PsbF, Photosystem II cytochrome b559 beta chain, PsbF (COG5721): BMF81_RS09005 (WP_017803907.1, 45 aa)
- PsbH, Photosystem II reaction center 10 kDa phosphoprotein, PsbH (COG5722): BMF81_RS02760 (WP_006194117.1, 67 aa)
- PsbI, Photosystem II reaction center protein I, PsbI, oxygen-evolving center (COG5723): BMF81_RS19175 (WP_071839357.1, 38 aa)
- PsbJ, Photosystem II reaction center protein J, PsbJ (COG5724): BMF81_RS09015 (WP_006197409.1, 40 aa)
- PsbL, Photosystem II reaction center protein L, PsbL (COG5726): BMF81_RS09010 (WP_172644234.1, 39 aa)
- PsbM, Photosystem II reaction center protein M, PsbM (COG5727): BMF81_RS12885 (WP_006195024.1, 38 aa)
- PsbN, Photosystem II reaction center protein N, PsbN (COG5728): BMF81_RS02765 (WP_042201506.1, 43 aa)
- PsbO, Photosystem II reaction center Mn-stabilizing protein, PsbO (COG5729): BMF81_RS09070 (WP_006197397.1, 278 aa)
- PsbP, Photosystem II reaction center protein P, PsbP (COG5730): BMF81_RS21700 (WP_006199039.1, 181 aa)
- PsbT, Photosystem II reaction center protein T, PsbT/Ycf8 (COG5731): BMF81_RS00710 (WP_006194297.1, 35 aa)
- PsbW, Photosystem II reaction center protein W, PsbW/Psb28/Ycf79 (COG5732): BMF81_RS09815 (WP_017803977.1, 112 aa)
- PsbX, Photosystem II reaction center protein X, PsbX (COG5733): BMF81_RS00815 (WP_006194277.1, 39 aa)
- PsbY, Photosystem II reaction center protein Y, PsbY (COG5734): BMF81_RS03300 (WP_006195336.1, 41 aa)
- PsbZ, Photosystem II reaction center protein Z, PsbZ/Ycf9 (COG5735): BMF81_RS08470 (WP_006198368.1, 62 aa)
- Psb27, Photosystem II reaction center 11 kD protein, Psb27 (COG5736): BMF81_RS10125 (WP_006198052.1, 132 aa)
- PsbU, Photosystem II 12 kDa extrinsic protein PsbU (COG5737): BMF81_RS16120 (WP_107806603.1, 142 aa)
- PsbV, Photosystem II cytochrome c550, PsbV (COG5738): BMF81_RS01295 (WP_006196306.1, 163 aa)
- PsbQ, Photosystem II oxygen-evolving enhancer PsbQ/CyanoQ (COG5739): BMF81_RS11925 (WP_006196534.1, 155 aa)
- THF1, Photosystem II biogenesis protein Psb29 (thylakoid formation protein THF1) (COG5740): BMF81_RS04450 (WP_107805954.1, 233 aa)
- Ycf12, Photosystem II subunit Psb30 (=Ycf12) (COG5741): BMF81_RS21805 (WP_006197521.1, 40 aa)
Not found in this genome: PsbD (COG5719), PsbK (COG5725)

Pathway or system: Photosystem II.
